L-valine degradation in Wenxinia marina DSM 24838

Class: Amino-acid degradation. Proteins placed by automatic annotation (unreviewed entries).

Member: 3-hydroxyisobutyrate dehydrogenase (EC 1.1.1.31). Genes: Wenmar_00972 (A0A0D0Q851)
  3-hydroxy-2-methylpropanoate + NAD(+) = 2-methyl-3-oxopropanoate + NADH + H(+) [RHEA:17681]
